Pyrimidine synthesis in Fusicatenibacter saccharivorans ERR1022307
Subsystem of AGORA2 Fusicatenibacter saccharivorans ERR1022307, a genome-scale metabolic model of Fusicatenibacter saccharivorans ERR1022307, version 2.01. It holds 23 reactions and 20 genes.

- 2 ATP + L-glutamine + H2O + Bicarbonate → 2 ADP + Carbamoyl phosphate + L-glutamate + 2 H+ + phosphate in the cytosol. Carbamoyl-Phosphate Synthase (Glutamine-Hydrolysing) (EC 6.3.5.5), encoded by ERR1022307.contigs.RAST.CDS.2149 and ERR1022307.contigs.RAST.CDS.2150. Rhea 18636; KEGG R00575; MetaNetX MNXR96485.
- L-aspartate + Carbamoyl phosphate → N-Carbamoyl-L-aspartate + H+ + phosphate in the cytosol. aspartate carbamoyltransferase (EC 2.1.3.2), encoded by ERR1022307.contigs.RAST.CDS.392 or ERR1022307.contigs.RAST.CDS.393. Rhea 20016; KEGG R01397; MetaNetX MNXR96080.
- (S)-dihydroorotate + H2O ⇌ N-Carbamoyl-L-aspartate + H+ in the cytosol. Dihydroorotase (EC 3.5.2.3), encoded by ERR1022307.contigs.RAST.CDS.2913. Rhea 24299; KEGG R01993; MetaNetX MNXR97428.
- ATP + L-glutamine + H2O + UTP → ADP + CTP + L-glutamate + 2 H+ + phosphate in the cytosol. CTP Synthase (Glutamine) (EC 6.3.4.2), encoded by ERR1022307.contigs.RAST.CDS.472. Rhea 26429; KEGG R00573; MetaNetX MNXR96945.
- (S)-dihydroorotate + Ubiquinone-8 → Orotate + Ubiquinol-8 in the cytosol. dihydoorotic acid dehydrogenase (quinone8) (EC 1.3.5.2), encoded by ERR1022307.contigs.RAST.CDS.2915 and ERR1022307.contigs.RAST.CDS.2916. MetaNetX MNXR68704.
- Orotate + 5-Phospho-alpha-D-ribose 1-diphosphate → Orotidine 5-phosphate + Diphosphate in the cytosol. Orotidine-5-phosphate pyrophosphate phosphoribosyltransferase (EC 2.4.2.10), encoded by ERR1022307.contigs.RAST.CDS.2923. MetaNetX MNXR69599.
- H+ + Orotidine 5-phosphate → CO2 + UMP in the cytosol. Orotidine-5-Phosphate Decarboxylase (EC 4.1.1.23), encoded by ERR1022307.contigs.RAST.CDS.2914. Rhea 11599; KEGG R00965; MetaNetX MNXR102190.
- (S)-dihydroorotate + Menaquinone 8 → Menaquinol 8 + Orotate in the cytosol. dihydroorotic acid (menaquinone-8) (EC 1.3.5.2), encoded by ERR1022307.contigs.RAST.CDS.2916 and ERR1022307.contigs.RAST.CDS.2915. MetaNetX MNXR26702.
- ATP + Uridine → ADP + H+ + UMP in the cytosol. Uridine Kinase (ATP:Uridine) (EC 2.7.1.213, 2.7.1.48), encoded by ERR1022307.contigs.RAST.CDS.269 or ERR1022307.contigs.RAST.CDS.655. KEGG R00964; MetaNetX MNXR105162.
- Cytidine + dCTP → CMP + dCDP + H+ in the cytosol. cytidine kinase (dCTP:Cytidine) (EC 2.7.1.48), encoded by ERR1022307.contigs.RAST.CDS.269. MetaNetX MNXR73903.
- Cytidine + dUTP → CMP + dUDP + H+ in the cytosol. cytidine kinase (dUTP:Cytidine) (EC 2.7.1.48), encoded by ERR1022307.contigs.RAST.CDS.269. MetaNetX MNXR73904.
- Cytidine + dATP → CMP + dADP + H+ in the cytosol. cytidine kinase (dATP:Cytidine) (EC 2.7.1.48), encoded by ERR1022307.contigs.RAST.CDS.269. MetaNetX MNXR59265.
- Cytidine + dGTP → CMP + dGDP + H+ in the cytosol. cytidine kinase (dGTP:Cytidine) (EC 2.7.1.48), encoded by ERR1022307.contigs.RAST.CDS.269. MetaNetX MNXR73843.
- Cytidine + dTTP → CMP + dTDP + H+ in the cytosol. cytidine kinase (dTTP:Cytidine) (EC 2.7.1.48), encoded by ERR1022307.contigs.RAST.CDS.269. MetaNetX MNXR73844.
- GTP + Uridine → GDP + H+ + UMP in the cytosol. uridine kinase (GTP:Uridine) (EC 2.7.1.48), encoded by ERR1022307.contigs.RAST.CDS.269 or ERR1022307.contigs.RAST.CDS.655. KEGG R00968; MetaNetX MNXR105163.
- ITP(3-) + Uridine → H+ + IDP(3-) + UMP in the cytosol. uridine kinase (ITP:Uridine) (EC 2.7.1.48), encoded by ERR1022307.contigs.RAST.CDS.269 or ERR1022307.contigs.RAST.CDS.655. KEGG R00970; MetaNetX MNXR105164.
- Uridine + UTP → H+ + UDP + UMP in the cytosol. uridine kinase (UTP:Uridine) (EC 2.7.1.48), encoded by ERR1022307.contigs.RAST.CDS.269. MetaNetX MNXR73712.
- dCTP + Uridine → dCDP + H+ + UMP in the cytosol. uridine kinase (dCTP:Uridine) (EC 2.7.1.48), encoded by ERR1022307.contigs.RAST.CDS.269. MetaNetX MNXR73895.
- dUTP + Uridine → dUDP + H+ + UMP in the cytosol. uridine kinase (dUTP:Uridine) (EC 2.7.1.48), encoded by ERR1022307.contigs.RAST.CDS.269. MetaNetX MNXR73896.
- dATP + Uridine → dADP + H+ + UMP in the cytosol. uridine kinase (dATP:Uridine) (EC 2.7.1.48), encoded by ERR1022307.contigs.RAST.CDS.269. MetaNetX MNXR59266.
- dGTP + Uridine → dGDP + H+ + UMP in the cytosol. uridine kinase (dGTP:Uridine) (EC 2.7.1.48), encoded by ERR1022307.contigs.RAST.CDS.269. MetaNetX MNXR73814.
- dTTP + Uridine → dTDP + H+ + UMP in the cytosol. uridine kinase (dTTP:Uridine) (EC 2.7.1.48), encoded by ERR1022307.contigs.RAST.CDS.269. MetaNetX MNXR73845.
- alpha-D-Ribose 5-phosphate + uracil ⇌ H2O + Pseudouridine 5-phosphate in the cytosol. yUMP synthetase (EC 4.2.1.70), encoded by ((ERR1022307.contigs.RAST.CDS.2068 or ERR1022307.contigs.RAST.CDS.3097) and ERR1022307.contigs.RAST.CDS.702) or unknown genes and ERR1022307.contigs.RAST.CDS.2450 and ERR1022307.contigs.RAST.CDS.2453 and (ERR1022307.contigs.RAST.CDS.1210 or ERR1022307.contigs.RAST.CDS.1213 or ERR1022307.contigs.RAST.CDS.2076) and unknown gene). MetaNetX MNXR70083.